Cellulose degradation in Aspergillus avenaceus

Class: Glycan metabolism. Proteins placed by automatic annotation (unreviewed entries).

Other members. Genes: bgl1 (Q58IJ4), BDV25DRAFT_144430 (A0A5N6TH63), BDV25DRAFT_39102 (A0A5N6TLE2), BDV25DRAFT_142856 (A0A5N6TMI9), BDV25DRAFT_155972 (A0A5N6TTE5), BDV25DRAFT_155261 (A0A5N6TUN3), BDV25DRAFT_138250 (A0A5N6U0D5), BDV25DRAFT_169039 (A0A5N6U469)
